Peptidoglycan biosynthesis - Burkholderia arboris
KEGG pathway bari00550
Organism: Burkholderia arboris (Prokaryotes > Bacteria > Betaproteobacteria > Burkholderia)
The steps and any description are KEGG's general ones. This genome's genes are matched to them by orthology.
Class: Metabolism > Glycan biosynthesis and metabolism

## Reactions
UDP-N-acetyl-alpha-D-glucosamine => UDP-N-acetyl-3-(1-carboxyvinyl)-D-glucosamine. Phosphoenolpyruvate + UDP-N-acetyl-alpha-D-glucosamine <=> UDP-N-acetyl-3-(1-carboxyvinyl)-D-glucosamine + Orthophosphate (R00660, EC 2.5.1.7). Catalysed by UDP-N-acetylglucosamine 1-carboxyvinyltransferase: murA (NLX30_01965), NLX30_30910.
UDP-N-acetyl-3-(1-carboxyvinyl)-D-glucosamine => UDP-N-acetylmuramate. UDP-N-acetylmuramate + NAD+ <=> UDP-N-acetyl-3-(1-carboxyvinyl)-D-glucosamine + NADH + H+ (R03191, EC 1.3.1.98). Catalysed by UDP-N-acetylmuramate dehydrogenase: murB (NLX30_14965).
UDP-N-acetylmuramate => UDP-N-acetylmuramoyl-L-alanine. ATP + UDP-N-acetylmuramate + L-Alanine <=> ADP + Orthophosphate + UDP-N-acetylmuramoyl-L-alanine (R03193, EC 6.3.2.8). Catalysed by UDP-N-acetylmuramate--alanine ligase: murC (NLX30_02660).
UDP-N-acetylmuramoyl-L-alanine => UDP-N-acetylmuramoyl-L-alanyl-D-glutamate. ATP + UDP-N-acetylmuramoyl-L-alanine + D-Glutamate <=> ADP + Orthophosphate + UDP-N-acetylmuramoyl-L-alanyl-D-glutamate (R02783, EC 6.3.2.9). Catalysed by UDP-N-acetylmuramoylalanine--D-glutamate ligase: murD (NLX30_02645).
UDP-N-acetylmuramoyl-L-alanyl-gamma-D-glutamyl-L-lysine + D-Alanyl-D-alanine => UDPMurNAc(oyl-L-Ala-D-gamma-Glu-L-Lys-D-Ala-D-Ala). ATP + UDP-N-acetylmuramoyl-L-alanyl-gamma-D-glutamyl-L-lysine + D-Alanyl-D-alanine <=> ADP + Orthophosphate + UDPMurNAc(oyl-L-Ala-D-gamma-Glu-L-Lys-D-Ala-D-Ala) (R04573, EC 6.3.2.10). Catalysed by UDP-N-acetylmuramoyl-tripeptide--D-alanyl-D-alanine ligase: murF (NLX30_02635).
UDPMurNAc(oyl-L-Ala-D-gamma-Glu-L-Lys-D-Ala-D-Ala) + di-trans,poly-cis-Undecaprenyl phosphate => MurAc(oyl-L-Ala-D-gamma-Glu-L-Lys-D-Ala-D-Ala)-diphospho-undecaprenol. UDPMurNAc(oyl-L-Ala-D-gamma-Glu-L-Lys-D-Ala-D-Ala) + di-trans,poly-cis-Undecaprenyl phosphate <=> UMP + MurAc(oyl-L-Ala-D-gamma-Glu-L-Lys-D-Ala-D-Ala)-diphospho-undecaprenol (R05629, EC 2.7.8.13). Catalysed by phospho-N-acetylmuramoyl-pentapeptide-transferase: mraY (NLX30_02640).
MurAc(oyl-L-Ala-D-gamma-Glu-L-Lys-D-Ala-D-Ala)-diphospho-undecaprenol => Undecaprenyl-diphospho-N-acetylmuramoyl-(N-acetylglucosamine)-L-alanyl-gamma-D-glutamyl-L-lysyl-D-alanyl-D-alanine. MurAc(oyl-L-Ala-D-gamma-Glu-L-Lys-D-Ala-D-Ala)-diphospho-undecaprenol + UDP-N-acetyl-alpha-D-glucosamine <=> Undecaprenyl-diphospho-N-acetylmuramoyl-(N-acetylglucosamine)-L-alanyl-gamma-D-glutamyl-L-lysyl-D-alanyl-D-alanine + UDP (R05662, EC 2.4.1.227). Catalysed by UDP-N-acetylglucosamine--N-acetylmuramyl-(pentapeptide) pyrophosphoryl-undecaprenol N-acetylglucosamine transferase: murG (NLX30_02655).
UDP-N-acetylmuramoyl-L-alanyl-D-glutamate => UDP-N-acetylmuramoyl-L-alanyl-gamma-D-glutamyl-meso-2,6-diaminopimelate. ATP + UDP-N-acetylmuramoyl-L-alanyl-D-glutamate + meso-2,6-Diaminoheptanedioate <=> ADP + Orthophosphate + UDP-N-acetylmuramoyl-L-alanyl-gamma-D-glutamyl-meso-2,6-diaminopimelate (R02788, EC 6.3.2.13). Catalysed by UDP-N-acetylmuramoyl-L-alanyl-D-glutamate--2,6-diaminopimelate ligase: NLX30_02630.
UDP-N-acetylmuramoyl-L-alanyl-gamma-D-glutamyl-meso-2,6-diaminopimelate + D-Alanyl-D-alanine => UDP-N-acetylmuramoyl-L-alanyl-D-glutamyl-6-carboxy-L-lysyl-D-alanyl-D-alanine. ATP + UDP-N-acetylmuramoyl-L-alanyl-gamma-D-glutamyl-meso-2,6-diaminopimelate + D-Alanyl-D-alanine <=> ADP + Orthophosphate + UDP-N-acetylmuramoyl-L-alanyl-D-glutamyl-6-carboxy-L-lysyl-D-alanyl-D-alanine (R04617, EC 6.3.2.10). Catalysed by UDP-N-acetylmuramoyl-tripeptide--D-alanyl-D-alanine ligase: murF.
UDP-N-acetylmuramoyl-L-alanyl-D-glutamyl-6-carboxy-L-lysyl-D-alanyl-D-alanine + di-trans,poly-cis-Undecaprenyl phosphate => Undecaprenyl-diphospho-N-acetylmuramoyl-L-alanyl-D-glutamyl-meso-2,6-diaminopimeloyl-D-alanyl-D-alanine. UDP-N-acetylmuramoyl-L-alanyl-D-glutamyl-6-carboxy-L-lysyl-D-alanyl-D-alanine + di-trans,poly-cis-Undecaprenyl phosphate <=> UMP + Undecaprenyl-diphospho-N-acetylmuramoyl-L-alanyl-D-glutamyl-meso-2,6-diaminopimeloyl-D-alanyl-D-alanine (R05630, EC 2.7.8.13). Catalysed by phospho-N-acetylmuramoyl-pentapeptide-transferase: mraY.
Undecaprenyl-diphospho-N-acetylmuramoyl-L-alanyl-D-glutamyl-meso-2,6-diaminopimeloyl-D-alanyl-D-alanine => Undecaprenyl-diphospho-N-acetylmuramoyl-(N-acetylglucosamine)-L-alanyl-D-glutamyl-meso-2,6-diaminopimeloyl-D-alanyl-D-alanine. Undecaprenyl-diphospho-N-acetylmuramoyl-L-alanyl-D-glutamyl-meso-2,6-diaminopimeloyl-D-alanyl-D-alanine + UDP-N-acetyl-alpha-D-glucosamine <=> Undecaprenyl-diphospho-N-acetylmuramoyl-(N-acetylglucosamine)-L-alanyl-D-glutamyl-meso-2,6-diaminopimeloyl-D-alanyl-D-alanine + UDP (R05032, EC 2.4.1.227). Catalysed by UDP-N-acetylglucosamine--N-acetylmuramyl-(pentapeptide) pyrophosphoryl-undecaprenol N-acetylglucosamine transferase: murG.
UDP-N-acetyl-3-(1-carboxyvinyl)-D-glucosamine => UDP-N-acetylmuramate. UDP-N-acetylmuramate + NADP+ <=> UDP-N-acetyl-3-(1-carboxyvinyl)-D-glucosamine + NADPH + H+ (R03192, EC 1.3.1.98). Catalysed by UDP-N-acetylmuramate dehydrogenase: murB.
D-Alanine <=> D-Alanyl-D-alanine. ATP + 2 D-Alanine <=> ADP + Orthophosphate + D-Alanyl-D-alanine (R01150, EC 6.3.2.4). Catalysed by D-alanine-D-alanine ligase: NLX30_02665.
trans,trans-Farnesyl diphosphate => di-trans,poly-cis-Undecaprenyl diphosphate. trans,trans-Farnesyl diphosphate + 8 Isopentenyl diphosphate <=> di-trans,poly-cis-Undecaprenyl diphosphate + 8 Diphosphate (R06447, EC 2.5.1.31). Catalysed by undecaprenyl diphosphate synthase: uppS (NLX30_11750).
di-trans,poly-cis-Undecaprenyl diphosphate => di-trans,poly-cis-Undecaprenyl phosphate. di-trans,poly-cis-Undecaprenyl diphosphate + H2O <=> di-trans,poly-cis-Undecaprenyl phosphate + Orthophosphate (R05627, EC 3.6.1.27). Catalysed by undecaprenyl-diphosphatase: NLX30_04505, NLX30_06805; undecaprenyl-diphosphatase: NLX30_22785.

## Other genes on the map
mtgA (NLX30_02920): monofunctional biosynthetic peptidoglycan transglycosylase [K03814; EC 2.4.99.28]
NLX30_01775: penicillin-binding protein 1A [K05366; EC 2.4.99.28, 3.4.16.4]
NLX30_11405: penicillin-binding protein 1A [K05366; EC 2.4.99.28, 3.4.16.4]
NLX30_24020: PBP1A family penicillin-binding protein [K05366; EC 2.4.99.28, 3.4.16.4]
NLX30_24840: transglycosylase domain-containing protein [K05366; EC 2.4.99.28, 3.4.16.4]
NLX30_31110: transglycosylase domain-containing protein [K05366; EC 2.4.99.28, 3.4.16.4]
pbpC (NLX30_25360): penicillin-binding protein 1C [K05367; EC 2.4.99.28]
pbpC (NLX30_29445): penicillin-binding protein 1C [K05367; EC 2.4.99.28]
ftsW (NLX30_02650): putative lipid II flippase FtsW [K03588; EC 2.4.99.28]
rodA (NLX30_17810): rod shape-determining protein RodA [K05837; EC 2.4.99.28]
mrdA (NLX30_17805): penicillin-binding protein 2 [K05515; EC 3.4.16.4]
NLX30_02625: penicillin-binding protein 2 [K03587; EC 3.4.16.4]
NLX30_31790: penicillin-binding protein 2 [K03587; EC 3.4.16.4]
NLX30_16680: D-alanyl-D-alanine carboxypeptidase [K07258; EC 3.4.16.4]
NLX30_33810: D-alanyl-D-alanine carboxypeptidase [K07258; EC 3.4.16.4]
dacB (NLX30_15285): D-alanyl-D-alanine carboxypeptidase/D-alanyl-D-alanine-endopeptidase [K07259; EC 3.4.16.4, 3.4.21.-]
